Protein biosynthesis > ribosome biogenesis > large ribosomal subunit (LSU) > LSU proteome > component RPL13a
Daucus carota, MapMan bin assignment (PLAZA 5.0)

Identifier: 17.1.2.1.14
Parent bin: Protein biosynthesis > ribosome biogenesis > large ribosomal subunit (LSU) > LSU proteome

Genes assigned to this bin (2):
- DCAR_018573
- DCAR_012643
